Protein glycosylation in Streptomyces argyrophylli

Class: Protein modification. Proteins placed by automatic annotation (unreviewed entries).

Other members. Genes: HKX69_20005 (A0A6M4PN91)
